Pathway: Purine metabolism - Pseudomonas kurunegalensis
KEGG pathway pkk00230
Organism: Pseudomonas kurunegalensis (Prokaryotes > Bacteria > other Gammaproteobacteria > Pseudomonas)
Genes are placed on KEGG's reference pathway by orthology. The organism may not use every step.
Class: Metabolism > Nucleotide metabolism

De novo purine biosynthesis, PRPP + glutamine => IMP (module M00048, complete in this genome):
1) 5-Phospho-alpha-D-ribose 1-diphosphate + L-Glutamine => 5-Phosphoribosylamine. 5-Phosphoribosylamine + Diphosphate + L-Glutamate <=> L-Glutamine + 5-Phospho-alpha-D-ribose 1-diphosphate + H2O (R01072, EC 2.4.2.14). Catalysed by amidophosphoribosyltransferase: purF (QQ992_07980).
2) 5-Phosphoribosylamine => 5'-Phosphoribosylglycinamide. ATP + 5-Phosphoribosylamine + Glycine <=> ADP + Orthophosphate + 5'-Phosphoribosylglycinamide (R04144, EC 6.3.4.13). Catalysed by phosphoribosylamine---glycine ligase: purD (QQ992_25065).
3) 5'-Phosphoribosylglycinamide => 5'-Phosphoribosyl-N-formylglycinamide. 10-Formyltetrahydrofolate + 5'-Phosphoribosylglycinamide <=> Tetrahydrofolate + 5'-Phosphoribosyl-N-formylglycinamide (R04325, EC 2.1.2.2). Catalysed by phosphoribosylglycinamide formyltransferase 1: purN (QQ992_06380), QQ992_20200. Alternatively: Formate + ATP + 5'-Phosphoribosylglycinamide <=> ADP + Orthophosphate + 5'-Phosphoribosyl-N-formylglycinamide (R06974, EC 6.3.1.21). Catalysed by phosphoribosylglycinamide formyltransferase 2: purT (QQ992_05605).
4) 5'-Phosphoribosyl-N-formylglycinamide => 2-(Formamido)-N1-(5'-phosphoribosyl)acetamidine. ATP + 5'-Phosphoribosyl-N-formylglycinamide + L-Glutamine + H2O <=> ADP + Orthophosphate + 2-(Formamido)-N1-(5'-phosphoribosyl)acetamidine + L-Glutamate (R04463, EC 6.3.5.3). Catalysed by phosphoribosylformylglycinamidine synthase: purL (QQ992_05465).
5) 2-(Formamido)-N1-(5'-phosphoribosyl)acetamidine => Aminoimidazole ribotide. ATP + 2-(Formamido)-N1-(5'-phosphoribosyl)acetamidine <=> ADP + Orthophosphate + Aminoimidazole ribotide (R04208, EC 6.3.3.1). Catalysed by phosphoribosylformylglycinamidine cyclo-ligase: purM (QQ992_06385).
6) Aminoimidazole ribotide => 5-Carboxyamino-1-(5-phospho-D-ribosyl)imidazole. ATP + Aminoimidazole ribotide + HCO3- <=> ADP + Orthophosphate + 5-Carboxyamino-1-(5-phospho-D-ribosyl)imidazole (R07404, EC 6.3.4.18). Catalysed by 5-(carboxyamino)imidazole ribonucleotide synthase: QQ992_27685.
7) 5-Carboxyamino-1-(5-phospho-D-ribosyl)imidazole <=> 1-(5-Phospho-D-ribosyl)-5-amino-4-imidazolecarboxylate (R07405, EC 5.4.99.18). Catalysed by 5-(carboxyamino)imidazole ribonucleotide mutase: purE (QQ992_27690).
8) 1-(5-Phospho-D-ribosyl)-5-amino-4-imidazolecarboxylate <=> 1-(5'-Phosphoribosyl)-5-amino-4-(N-succinocarboxamide)-imidazole. ATP + 1-(5-Phospho-D-ribosyl)-5-amino-4-imidazolecarboxylate + L-Aspartate <=> ADP + Orthophosphate + 1-(5'-Phosphoribosyl)-5-amino-4-(N-succinocarboxamide)-imidazole (R04591, EC 6.3.2.6). Catalysed by phosphoribosylaminoimidazole-succinocarboxamide synthase: QQ992_21370.
9) 1-(5'-Phosphoribosyl)-5-amino-4-(N-succinocarboxamide)-imidazole <=> 1-(5'-Phosphoribosyl)-5-amino-4-imidazolecarboxamide. 1-(5'-Phosphoribosyl)-5-amino-4-(N-succinocarboxamide)-imidazole <=> Fumarate + 1-(5'-Phosphoribosyl)-5-amino-4-imidazolecarboxamide (R04559, EC 4.3.2.2). Catalysed by adenylosuccinate lyase: purB (QQ992_18575).
10) 1-(5'-Phosphoribosyl)-5-amino-4-imidazolecarboxamide => 1-(5'-Phosphoribosyl)-5-formamido-4-imidazolecarboxamide. 10-Formyltetrahydrofolate + 1-(5'-Phosphoribosyl)-5-amino-4-imidazolecarboxamide <=> Tetrahydrofolate + 1-(5'-Phosphoribosyl)-5-formamido-4-imidazolecarboxamide (R04560, EC 2.1.2.3). Catalysed by phosphoribosylaminoimidazolecarboxamide formyltransferase / IMP cyclohydrolase: purH (QQ992_25060).
11) 1-(5'-Phosphoribosyl)-5-formamido-4-imidazolecarboxamide <=> IMP. IMP + H2O <=> 1-(5'-Phosphoribosyl)-5-formamido-4-imidazolecarboxamide (R01127, EC 3.5.4.10). Catalysed by phosphoribosylaminoimidazolecarboxamide formyltransferase / IMP cyclohydrolase: purH.

Adenine ribonucleotide degradation, AMP => Urate (module M00958, complete in this genome):
1) AMP => IMP. Reaction R00181. No gene is listed for this step.
2) IMP => Inosine. IMP + H2O <=> Inosine + Orthophosphate (R01126, EC 3.1.3.5, 3.1.3.-). Catalysed by 5'-nucleotidase: QQ992_16520; 5'/3'-nucleotidase: surE (QQ992_06185); GMP/IMP 5'-nucleotidase: yrfG (QQ992_01170).
3) From the substrate of step 1: AMP => Adenosine. AMP + H2O <=> Adenosine + Orthophosphate (R00183, EC 3.1.3.5). Catalysed by 5'-nucleotidase: QQ992_16520; 5'/3'-nucleotidase: surE.
4) Adenosine => Inosine. Adenosine + H2O <=> Inosine + Ammonia (R01560, EC 3.5.4.4). Catalysed by purine-nucleoside/S-methyl-5'-thioadenosine phosphorylase / adenosine deaminase: pgeF (QQ992_03490).
5) Inosine <=> Hypoxanthine. Inosine + Orthophosphate <=> Hypoxanthine + alpha-D-Ribose 1-phosphate (R01863, EC 2.4.2.1). Catalysed by purine-nucleoside/S-methyl-5'-thioadenosine phosphorylase / adenosine deaminase: pgeF; purine/pyrimidine-nucleoside phosphorylase: QQ992_19560.
6) Hypoxanthine => Xanthine. Hypoxanthine + NAD+ + H2O <=> Xanthine + NADH + H+ (R01768, EC 1.17.1.4). Catalysed by xanthine dehydrogenase small subunit: xdhA (QQ992_19720); xanthine dehydrogenase large subunit: xdhB (QQ992_19725).
7) Xanthine => Urate. Xanthine + NAD+ + H2O <=> Urate + NADH + H+ (R02103, EC 1.17.1.4). Catalysed by xanthine dehydrogenase small subunit: xdhA; xanthine dehydrogenase large subunit: xdhB.

Guanine ribonucleotide biosynthesis, IMP => GDP,GTP (module M00050, complete in this genome):
1) IMP => Xanthosine 5'-phosphate. IMP + NAD+ + H2O <=> Xanthosine 5'-phosphate + NADH + H+ (R01130, EC 1.1.1.205). Catalysed by IMP dehydrogenase: guaB (QQ992_05435).
2) Xanthosine 5'-phosphate => GMP. ATP + Xanthosine 5'-phosphate + Ammonia <=> AMP + Diphosphate + GMP (R01230, EC 6.3.5.2). Catalysed by GMP synthase (glutamine-hydrolysing): guaA (QQ992_05440). Alternatively: ATP + Xanthosine 5'-phosphate + L-Glutamine + H2O <=> AMP + Diphosphate + GMP + L-Glutamate (R01231, EC 6.3.5.2). Catalysed by GMP synthase (glutamine-hydrolysing): guaA.
3) GMP <=> GDP. ATP + GMP <=> ADP + GDP (R00332, EC 2.7.4.8). Catalysed by guanylate kinase: gmk (QQ992_27495).
4) GDP <=> GTP. ATP + GDP <=> ADP + GTP (R00330, EC 2.7.4.6). Catalysed by nucleoside-diphosphate kinase: ndk (QQ992_04700).

Adenine ribonucleotide biosynthesis, IMP => ADP,ATP (module M00049, complete in this genome):
1) IMP => N6-(1,2-Dicarboxyethyl)-AMP. GTP + IMP + L-Aspartate <=> GDP + Orthophosphate + N6-(1,2-Dicarboxyethyl)-AMP (R01135, EC 6.3.4.4). Catalysed by adenylosuccinate synthase: QQ992_25390.
2) N6-(1,2-Dicarboxyethyl)-AMP => AMP. N6-(1,2-Dicarboxyethyl)-AMP <=> Fumarate + AMP (R01083, EC 4.3.2.2). Catalysed by adenylosuccinate lyase: purB.
3) AMP <=> ADP. ATP + AMP <=> 2 ADP (R00127, EC 2.7.4.3). Catalysed by adenylate kinase: adk (QQ992_05845).
4) ADP <=> ATP. ATP + NDP <=> ADP + Nucleoside triphosphate (R00331, EC 2.7.4.6). Catalysed by nucleoside-diphosphate kinase: ndk.

Deoxyribonucleotide biosynthesis, ADP/GDP/CDP/UDP => dATP/dGTP/dCTP/dUTP (module M00053, complete in this genome):
1) ADP => dADP. dADP + Thioredoxin disulfide + H2O <=> Thioredoxin + ADP (R02017, EC 1.17.4.1). Catalysed by ribonucleoside-diphosphate reductase alpha chain: QQ992_21690; ribonucleoside-diphosphate reductase beta chain: QQ992_21700.
2) dADP <=> dATP. ATP + dADP <=> ADP + dATP (R01137, EC 2.7.4.6). Catalysed by nucleoside-diphosphate kinase: ndk.
3) New starting compound: GDP => dGDP. dGDP + Thioredoxin disulfide + H2O <=> GDP + Thioredoxin (R02019, EC 1.17.4.1). Catalysed by ribonucleoside-diphosphate reductase alpha chain: QQ992_21690; ribonucleoside-diphosphate reductase beta chain: QQ992_21700.
4) dGDP <=> dGTP. ATP + dGDP <=> ADP + dGTP (R01857, EC 2.7.4.6). Catalysed by nucleoside-diphosphate kinase: ndk.
5) New starting compound: CDP => dCDP. dCDP + Thioredoxin disulfide + H2O <=> Thioredoxin + CDP (R02024, EC 1.17.4.1). Catalysed by ribonucleoside-diphosphate reductase alpha chain: QQ992_21690; ribonucleoside-diphosphate reductase beta chain: QQ992_21700.
6) dCDP => dCTP. ATP + dCDP <=> ADP + dCTP (R02326, EC 2.7.4.6). Catalysed by nucleoside-diphosphate kinase: ndk.
7) New starting compound: UDP => dUDP. dUDP + Thioredoxin disulfide + H2O <=> Thioredoxin + UDP (R02018, EC 1.17.4.1). Catalysed by ribonucleoside-diphosphate reductase alpha chain: QQ992_21690; ribonucleoside-diphosphate reductase beta chain: QQ992_21700.
8) dUDP => dUTP. ATP + dUDP <=> ADP + dUTP (R02331, EC 2.7.4.6). Catalysed by nucleoside-diphosphate kinase: ndk.

Guanine ribonucleotide degradation, GMP => Urate (module M00959, complete in this genome):
1) GMP => Guanosine. GMP + H2O <=> Guanosine + Orthophosphate (R01227, EC 3.1.3.5, 3.1.3.-). Catalysed by 5'-nucleotidase: QQ992_16520; 5'/3'-nucleotidase: surE; GMP/IMP 5'-nucleotidase: yrfG.
2) Guanosine <=> Guanine. Guanosine + Orthophosphate <=> Guanine + alpha-D-Ribose 1-phosphate (R02147, EC 2.4.2.1). Catalysed by purine-nucleoside/S-methyl-5'-thioadenosine phosphorylase / adenosine deaminase: pgeF; purine/pyrimidine-nucleoside phosphorylase: QQ992_19560.
3) Guanine => Xanthine. Guanine + H2O <=> Xanthine + Ammonia (R01676, EC 3.5.4.3). Catalysed by guanine deaminase: guaD (QQ992_19735).
4) Xanthine => Urate. Reaction R02103 (xdhA, xdhB), as in step 7 of module M00958.

Purine degradation, xanthine => urea (module M00546, partly present):
1) Xanthine => Urate. Reaction R02103 (xdhA, xdhB), as in step 7 of module M00958.
2) Urate => 5-Hydroxyisourate. Reaction R02106 or R09514. No gene is listed for this step.
3) 5-Hydroxyisourate => 5-Hydroxy-2-oxo-4-ureido-2,5-dihydro-1H-imidazole-5-carboxylate. 5-Hydroxyisourate + H2O <=> 5-Hydroxy-2-oxo-4-ureido-2,5-dihydro-1H-imidazole-5-carboxylate (R06601, EC 3.5.2.17). Catalysed by 5-hydroxyisourate hydrolase: uraH (QQ992_19760).
4) 5-Hydroxy-2-oxo-4-ureido-2,5-dihydro-1H-imidazole-5-carboxylate => (S)-Allantoin. 5-Hydroxy-2-oxo-4-ureido-2,5-dihydro-1H-imidazole-5-carboxylate <=> (S)-Allantoin + CO2 (R06604, EC 4.1.1.97). Catalysed by 2-oxo-4-hydroxy-4-carboxy-5-ureidoimidazoline decarboxylase: uraD (QQ992_19770).
5) (S)-Allantoin <=> Allantoate. (S)-Allantoin + H2O <=> Allantoate (R02425, EC 3.5.2.5). Catalysed by allantoinase: puuE (QQ992_19765).
6) Allantoate <=> Urea. Reaction R02422. No gene is listed for this step.

Further reactions:
  D-Ribose 5-phosphate => 5-Phospho-alpha-D-ribose 1-diphosphate. ATP + D-Ribose 5-phosphate <=> AMP + 5-Phospho-alpha-D-ribose 1-diphosphate (R01049, EC 2.7.6.1). Catalysed by ribose-phosphate pyrophosphokinase: QQ992_04030.
  1-(5'-Phosphoribosyl)-5-amino-4-imidazolecarboxamide <=> 5-Amino-4-imidazolecarboxyamide. 1-(5'-Phosphoribosyl)-5-amino-4-imidazolecarboxamide + Diphosphate <=> 5-Amino-4-imidazolecarboxyamide + 5-Phospho-alpha-D-ribose 1-diphosphate (R04378, EC 2.4.2.7). Catalysed by adenine phosphoribosyltransferase: QQ992_19645.
  AMP => Adenine. AMP + H2O <=> Adenine + D-Ribose 5-phosphate (R00182, EC 3.2.2.4). Catalysed by AMP nucleosidase: amn (QQ992_24850); pyrimidine/purine-5'-nucleotide nucleosidase: ppnN (QQ992_10765).
  Adenine => Hypoxanthine. Adenine + H2O <=> Hypoxanthine + Ammonia (R01244, EC 3.5.4.2). Catalysed by adenine deaminase: QQ992_03295.
  Hypoxanthine => IMP. IMP + Diphosphate <=> Hypoxanthine + 5-Phospho-alpha-D-ribose 1-diphosphate (R01132, EC 2.4.2.8). Catalysed by hypoxanthine phosphoribosyltransferase: QQ992_04165.
  dAMP <=> dADP. ATP + dAMP <=> ADP + dADP (R01547, EC 2.7.4.3). Catalysed by adenylate kinase: adk.
  dAMP <=> Deoxyadenosine. dAMP + H2O <=> Deoxyadenosine + Orthophosphate (R02088, EC 3.1.3.5). Catalysed by 5'-nucleotidase: QQ992_16520; 5'/3'-nucleotidase: surE.
  AMP <=> Adenine. AMP + Diphosphate <=> Adenine + 5-Phospho-alpha-D-ribose 1-diphosphate (R00190, EC 2.4.2.7). Catalysed by adenine phosphoribosyltransferase: QQ992_19645.
  Adenosine <=> Adenine. Adenosine + Orthophosphate <=> Adenine + alpha-D-Ribose 1-phosphate (R01561, EC 2.4.2.1). Catalysed by purine-nucleoside/S-methyl-5'-thioadenosine phosphorylase / adenosine deaminase: pgeF; purine/pyrimidine-nucleoside phosphorylase: QQ992_19560.
  Xanthine => Xanthosine 5'-phosphate. Xanthosine 5'-phosphate + Diphosphate <=> Xanthine + 5-Phospho-alpha-D-ribose 1-diphosphate (R02142, EC 2.4.2.22, 2.4.2.8). Catalysed by hypoxanthine phosphoribosyltransferase: QQ992_04165; xanthine phosphoribosyltransferase: QQ992_27355.
  Xanthosine 5'-phosphate => Xanthosine. Xanthosine 5'-phosphate + H2O <=> Xanthosine + Orthophosphate (R02719, EC 3.1.3.5). Catalysed by 5'-nucleotidase: QQ992_16520; 5'/3'-nucleotidase: surE.
  Xanthosine <=> Xanthine. Xanthosine + Orthophosphate <=> Xanthine + alpha-D-Ribose 1-phosphate (R02297, EC 2.4.2.1). Catalysed by purine/pyrimidine-nucleoside phosphorylase: QQ992_19560.
  (S)-Allantoin <=> (R)(-)-Allantoin (R03925, EC 5.1.99.3). Catalysed by allantoin racemase: QQ992_19885.
  (S)-Ureidoglycine => (S)-Ureidoglycolate. (S)-Ureidoglycine + H2O <=> (S)-Ureidoglycolate + Ammonia (R05554, EC 3.5.3.26). Catalysed by (S)-ureidoglycine aminohydrolase: QQ992_11615.
  (S)-Ureidoglycolate <=> Urea + Glyoxylate. (S)-Ureidoglycolate <=> Glyoxylate + Urea (R00776, EC 4.3.2.3). Catalysed by ureidoglycolate lyase: QQ992_19775.
  Urea => HCO3- + Ammonia. Urea + 2 H2O <=> HCO3- + 2 Ammonia (R13420, EC 3.5.1.5). Catalysed by urease subunit alpha: ureC (QQ992_14435); urease subunit beta: QQ992_14440; urease subunit gamma: QQ992_14445.
  Carbamoyl phosphate => HCO3- + Ammonia. ATP + Ammonia + HCO3- <=> ADP + Carbamoyl phosphate + H2O (R00150, EC 2.7.2.2). Catalysed by carbamate kinase: arcC (QQ992_05280).
  P1,P4-Bis(5'-adenosyl)tetraphosphate => ADP. P1,P4-Bis(5'-adenosyl)tetraphosphate + H2O <=> 2 ADP (R00125, EC 3.6.1.41). Catalysed by bis(5'-nucleosyl)-tetraphosphatase (symmetrical): QQ992_02275.
  ATP => AMP. ATP + H2O <=> AMP + Diphosphate (R00087, EC 3.6.1.9). Catalysed by nucleoside triphosphate diphosphatase: mazG (QQ992_06360).
  ATP => 3',5'-Cyclic AMP. ATP <=> 3',5'-Cyclic AMP + Diphosphate (R00089, EC 4.6.1.1). Catalysed by adenylate cyclase, class 1: QQ992_27120.
  3',5'-Cyclic AMP => AMP. 3',5'-Cyclic AMP + H2O <=> AMP (R00191, EC 3.1.4.53). Catalysed by 3',5'-cyclic-AMP phosphodiesterase: cpdA (QQ992_25530).
  Guanine => GMP. GMP + Diphosphate <=> Guanine + 5-Phospho-alpha-D-ribose 1-diphosphate (R01229, EC 2.4.2.22, 2.4.2.8). Catalysed by hypoxanthine phosphoribosyltransferase: QQ992_04165; xanthine phosphoribosyltransferase: QQ992_27355.
  dGTP => dGMP. dGTP + H2O <=> dGMP + Diphosphate (R01855, EC 3.6.1.-). Catalysed by XTP/dITP diphosphohydrolase: rdgB (QQ992_26495).
  dGMP <=> Deoxyguanosine. dGMP + H2O <=> Deoxyguanosine + Orthophosphate (R01968, EC 3.1.3.5). Catalysed by 5'-nucleotidase: QQ992_16520; 5'/3'-nucleotidase: surE.
  dGMP <=> dGDP. ATP + dGMP <=> ADP + dGDP (R02090, EC 2.7.4.8). Catalysed by guanylate kinase: gmk.
  N6-Succino-2-amino-2'-deoxyadenylate => dZMP. N6-Succino-2-amino-2'-deoxyadenylate <=> dZMP + Fumarate (R12851, EC 4.3.2.2). Catalysed by adenylosuccinate lyase: purB.
  dZMP => dZDP. dZMP + ATP <=> dZDP + ADP (R12852, EC 2.7.4.8). Catalysed by guanylate kinase: gmk.
  dZDP => dZTP. dZDP + ATP <=> dZTP + ADP (R12853, EC 2.7.4.6). Catalysed by nucleoside-diphosphate kinase: ndk.
  dGTP => Deoxyguanosine. dGTP + H2O <=> Deoxyguanosine + Triphosphate (R01856, EC 3.1.5.1). Catalysed by dGTPase: QQ992_08445.
  GTP => GMP. GTP + H2O <=> GMP + Diphosphate (R00426, EC 3.6.1.9). Catalysed by nucleoside triphosphate diphosphatase: mazG.
  GTP => Guanosine 3'-diphosphate 5'-triphosphate. ATP + GTP <=> AMP + Guanosine 3'-diphosphate 5'-triphosphate (R00429, EC 2.7.6.5). Catalysed by GTP pyrophosphokinase: relA (QQ992_06355); GTP diphosphokinase / guanosine-3',5'-bis(diphosphate) 3'-diphosphatase: spoT (QQ992_27525).
  Guanosine 3'-diphosphate 5'-triphosphate <=> Guanosine 3',5'-bis(diphosphate). Guanosine 3'-diphosphate 5'-triphosphate + H2O <=> Guanosine 3',5'-bis(diphosphate) + Orthophosphate (R03409, EC 3.6.1.11, 3.6.1.40). Catalysed by exopolyphosphatase / guanosine-5'-triphosphate,3'-diphosphate pyrophosphatase: ppx (QQ992_27090).
  Guanosine 3',5'-bis(diphosphate) <=> GDP. Guanosine 3',5'-bis(diphosphate) + H2O <=> GDP + Diphosphate (R00336, EC 3.1.7.2). Catalysed by GTP diphosphokinase / guanosine-3',5'-bis(diphosphate) 3'-diphosphatase: spoT.
  GTP => 3',5'-Cyclic GMP. GTP <=> 3',5'-Cyclic GMP + Diphosphate (R00434, EC 4.6.1.1). Catalysed by adenylate cyclase, class 1: QQ992_27120.
  IDP <=> ITP. ATP + IDP <=> ADP + ITP (R00722, EC 2.7.4.6). Catalysed by nucleoside-diphosphate kinase: ndk.
  ITP => IMP. ITP + H2O <=> IMP + Diphosphate (R00720, EC 3.6.1.66). Catalysed by XTP/dITP diphosphohydrolase: rdgB; nucleoside triphosphate diphosphatase: mazG.
  ADP-ribose => D-Ribose 5-phosphate. ADP-ribose + H2O <=> AMP + D-Ribose 5-phosphate (R01054, EC 3.6.1.13, 3.6.1.-). Catalysed by ADP-ribose diphosphatase: QQ992_25540; ADP compounds hydrolase: nudE (QQ992_01175).
  alpha-D-Ribose 1-phosphate <=> D-Ribose 5-phosphate (R01057, EC 5.4.2.2). Catalysed by phosphoglucomutase: pgm (QQ992_11335); phosphomannomutase / phosphoglucomutase: QQ992_27465.
  XTP => Xanthosine 5'-phosphate. XTP + H2O <=> Xanthosine 5'-phosphate + Diphosphate (R02720, EC 3.6.1.66). Catalysed by XTP/dITP diphosphohydrolase: rdgB.
  dIDP <=> dITP. ATP + dIDP <=> ADP + dITP (R03530, EC 2.7.4.6). Catalysed by nucleoside-diphosphate kinase: ndk.
  dITP => 2'-Deoxyinosine 5'-phosphate. dITP + H2O <=> 2'-Deoxyinosine 5'-phosphate + Diphosphate (R03531, EC 3.6.1.66). Catalysed by XTP/dITP diphosphohydrolase: rdgB.
  3'-AMP => Adenosine. 3'-AMP + H2O <=> Adenosine + Orthophosphate (R01562, EC 3.1.3.6). Catalysed by 5'/3'-nucleotidase: surE.
  Guanosine 3'-phosphate => Guanosine. Guanosine 3'-phosphate + H2O <=> Guanosine + Orthophosphate (R02148, EC 3.1.3.6). Catalysed by 5'/3'-nucleotidase: surE.
  Sulfate => Adenylyl sulfate. ATP + Sulfate <=> Diphosphate + Adenylyl sulfate (R00529, EC 2.7.7.4). Catalysed by bifunctional enzyme CysN/CysC: cysN (QQ992_23505); sulfate adenylyltransferase subunit 2: cysD (QQ992_23515).
  Adenylyl sulfate => 3'-Phosphoadenylyl sulfate. ATP + Adenylyl sulfate <=> ADP + 3'-Phosphoadenylyl sulfate (R00509, EC 2.7.1.25). Catalysed by bifunctional enzyme CysN/CysC: cysN.

Modules complete in this genome:
  De novo purine biosynthesis, PRPP + glutamine => IMP (M00048)
  Adenine ribonucleotide biosynthesis, IMP => ADP,ATP (M00049)
  Guanine ribonucleotide biosynthesis, IMP => GDP,GTP (M00050)
  Deoxyribonucleotide biosynthesis, ADP/GDP/CDP/UDP => dATP/dGTP/dCTP/dUTP (M00053)
  PRPP biosynthesis, ribose-5P => PRPP (M00005)
  Guanine ribonucleotide degradation, GMP => Urate (M00959)
  Adenine ribonucleotide degradation, AMP => Urate (M00958)
